L-tryptophan biosynthesis in Amphiplicatus metriothermophilus

Class: Amino-acid biosynthesis. Proteins placed by automatic annotation (unreviewed entries).

Sub-pathway: L-tryptophan from chorismate
Step 1 of 5: anthranilate synthase (EC 4.1.3.27). Genes: SAMN06297382_2151 (A0A239PVP8)
  chorismate + L-glutamine = anthranilate + pyruvate + L-glutamate + H(+) [RHEA:21732]
Step 2 of 5: anthranilate phosphoribosyltransferase (EC 2.4.2.18). Genes: trpD (SAMN06297382_2924, A0A239Q0G2)
  N-(5-phospho-beta-D-ribosyl)anthranilate + diphosphate = 5-phospho-alpha-D-ribose 1-diphosphate + anthranilate [RHEA:11768]
Step 3 of 5: phosphoribosylanthranilate isomerase (EC 5.3.1.24). Genes: trpF (SAMN06297382_0655, A0A239PLE6)
  N-(5-phospho-beta-D-ribosyl)anthranilate = 1-(2-carboxyphenylamino)-1-deoxy-D-ribulose 5-phosphate [RHEA:21540]
Step 4 of 5: indole-3-glycerol-phosphate synthase (EC 4.1.1.48). Genes: trpC (SAMN06297382_2923, A0A239Q0S6)
  1-(2-carboxyphenylamino)-1-deoxy-D-ribulose 5-phosphate + H(+) = (1S,2R)-1-C-(indol-3-yl)glycerol 3-phosphate + CO2 + H2O [RHEA:23476]
Step 5 of 5: tryptophan synthase (EC 4.2.1.20). Genes: trpB (SAMN06297382_0656, A0A239PKS5), trpA (SAMN06297382_0660, A0A239PM41)
  (1S,2R)-1-C-(indol-3-yl)glycerol 3-phosphate + L-serine = D-glyceraldehyde 3-phosphate + L-tryptophan + H2O [RHEA:10532]
